Organism: Sphingobacterium olei. Proteins placed by automatic annotation (unreviewed entries).

Member: acyl phosphate:glycerol-3-phosphate acyltransferase (EC 2.3.1.275). Genes: plsY (FAZ15_02140, A0A4U0P6Y8)
  an acyl phosphate + sn-glycerol 3-phosphate = a 1-acyl-sn-glycero-3-phosphate + phosphate [RHEA:34075]
Member: phosphate acyltransferase (EC 2.3.1.274). Genes: plsX (FAZ15_08725, A0A4U0P265)
  a fatty acyl-[ACP] + phosphate = an acyl phosphate + holo-[ACP] [RHEA:42292]

Pathway: phospholipid metabolism (lipid metabolism) in Sphingobacterium olei.
